Fluorobenzoate degradation in Mycobacterium basiliense
Subsystem of 2094119.3 (emmamglass/ProbioticsAndWomensHealth), a genome-scale metabolic model of Mycobacterium basiliense. It holds 7 reactions and 7 genes.
The model file names no subsystems; reactions are grouped by the subsystem or pathway that their identifiers have in BiGG, VMH, KEGG or MetaCyc, so a group may be only a fragment of its pathway.
Gene identifiers with a prefix, such as mkn:MKAN_04810, appear to be sequence matches in KEGG and can belong to other species.

- 5-Fluoromuconolactone + H2O <=> F- + 2 H+ + Maleylacetate in the cytosol. 5-fluoromuconolactone lactonohydrolase (EC 3.1.1.45), encoded by mkn:MKAN_04810 or mul:MUL_2272 or tpx:Turpa_0281 or mmae:MMARE11_34690 or kal:KALB_5842 or mkn:MKAN_25070.
- 4-Fluoromuconolactone + H2O <=> 2 H+ + F- + Maleylacetate in the cytosol. 4-fluoromuconolactone lactonohydrolase (EC 3.1.1.45), encoded by mkn:MKAN_04810 or mul:MUL_2272 or tpx:Turpa_0281 or mmae:MMARE11_34690 or kal:KALB_5842 or mkn:MKAN_25070.
- 4-Fluorobenzoate + NADH + O2 + H+ <=> 4-Fluorocyclohexadiene-cis,cis-1,2-diol-1-carboxylate + NAD in the cytosol. 4-fluorobenzoate,NADH:oxygen oxidoreductase (1,2-hydroxylating) (EC 1.14.12.10), encoded by bph:Bphy_6093.
- 2-Fluorobenzoate + NADH + O2 + H+ <=> 2-Fluorocyclohexadiene-cis,cis-1,2-diol-1-carboxylate + NAD in the cytosol. 2-fluorobenzoate,NADH:oxygen oxidoreductase (1,2-hydroxylating) (EC 1.14.12.10), encoded by bph:Bphy_6093.
- 3-Fluorobenzoate + NADH + O2 + H+ <=> 3-Fluorocyclohexadiene-cis,cis-1,2-diol-1-carboxylate + NAD in the cytosol. 3-fluorobenzoate,NADH:oxygen oxidoreductase (1,2-hydroxylating) (EC 1.14.12.10), encoded by bph:Bphy_6093.
- NADH + O2 + H+ + 2-Fluorobenzoate <=> 6-Fluorocyclohexadiene-cis,cis-1,2-diol-1-carboxylate + NAD in the cytosol. 2-fluorobenzoate,NADH:oxygen oxidoreductase (1,2-hydroxylating) (EC 1.14.12.10), encoded by bph:Bphy_6093.
- NADH + O2 + H+ + 3-Fluorobenzoate <=> 5-Fluorocyclohexadiene-cis,cis-1,2-diol-1-carboxylate + NAD in the cytosol. 3-fluorobenzoate,NADH:oxygen oxidoreductase (1,2-hydroxylating) (EC 1.14.12.10), encoded by bph:Bphy_6093.